Glycerophospholipid metabolism - Geoalkalibacter halelectricus
KEGG pathway ghc00564
Organism: Geoalkalibacter halelectricus (Prokaryotes > Bacteria > Thermodesulfobacteriota > Geoalkalibacter)
Derived from the reference map by orthology, which does not show that the pathway is active here.
Class: Metabolism > Lipid metabolism

## Phosphatidylethanolamine (PE) biosynthesis, PA => PS => PE (module M00093, partly present)
1) Phosphatidate => CDP-diacylglycerol. CTP + Phosphatidate <=> Diphosphate + CDP-diacylglycerol (R01799, EC 2.7.7.41). Catalysed by phosphatidate cytidylyltransferase: L9S41_13675.
2) CDP-diacylglycerol => Phosphatidylserine. Reaction R01800. No gene is listed for this step.
3) Phosphatidylserine => Phosphatidylethanolamine. Phosphatidylserine <=> Phosphatidylethanolamine + CO2 (R02055, EC 4.1.1.65). Catalysed by phosphatidylserine decarboxylase: L9S41_12035, L9S41_13630.

## Further reactions
- Phosphatidylcholine => Phosphatidate. Phosphatidylcholine + H2O <=> Phosphatidate + Choline (R01310, EC 3.1.4.4). Catalysed by phospholipase D1/2: L9S41_04130, L9S41_10825.
- 1,2-Diacyl-sn-glycerol => Phosphatidate. ATP + 1,2-Diacyl-sn-glycerol <=> ADP + Phosphatidate (R02240, EC 2.7.1.107). Catalysed by diacylglycerol kinase (ATP): L9S41_10560.
- sn-Glycero-3-phosphocholine => sn-Glycerol 3-phosphate + Choline. sn-Glycero-3-phosphocholine + H2O <=> Choline + sn-Glycerol 3-phosphate (R01030, EC 3.1.4.46). Catalysed by glycerophosphoryl diester phosphodiesterase: L9S41_06165, L9S41_12850.
- sn-Glycerol 3-phosphate <=> Glycerone phosphate. sn-Glycerol 3-phosphate + NAD+ <=> Glycerone phosphate + NADH + H+ (R00842, EC 1.1.1.94). Catalysed by glycerol-3-phosphate dehydrogenase (NAD(P)+): L9S41_10095.
- 1-Acyl-sn-glycerol 3-phosphate => Phosphatidate. Phosphatidate + CoA <=> 1-Acyl-sn-glycerol 3-phosphate + Acyl-CoA (R02241, EC 2.3.1.51). Catalysed by 1-acyl-sn-glycerol-3-phosphate acyltransferase: L9S41_00965, L9S41_05260, L9S41_16405.
- sn-Glycerol 3-phosphate <=> Glycerone phosphate. sn-Glycerol 3-phosphate + NADP+ <=> Glycerone phosphate + NADPH + H+ (R00844, EC 1.1.1.94). Catalysed by glycerol-3-phosphate dehydrogenase (NAD(P)+): L9S41_10095.
- sn-Glycerol 3-phosphate <=> Glycerone phosphate. sn-Glycerol 3-phosphate + FAD <=> Glycerone phosphate + FADH2 (R00848, EC 1.1.5.3). Catalysed by glycerol-3-phosphate dehydrogenase: L9S41_03895.
- sn-Glycerol 3-phosphate => 1-Acyl-sn-glycerol 3-phosphate. Acyl phosphate + sn-Glycerol 3-phosphate <=> 1-Acyl-sn-glycerol 3-phosphate + Orthophosphate (R12241, EC 2.3.1.275). Catalysed by acyl phosphate:glycerol-3-phosphate acyltransferase: plsY (L9S41_11620).
- Phosphatidylethanolamine => Phosphatidate. Phosphatidylethanolamine + H2O <=> Ethanolamine + Phosphatidate (R02051, EC 3.1.4.4). Catalysed by phospholipase D1/2: L9S41_04130, L9S41_10825.
- sn-Glycero-3-phosphoethanolamine => Ethanolamine + sn-Glycerol 3-phosphate. sn-Glycero-3-phosphoethanolamine + H2O <=> Ethanolamine + sn-Glycerol 3-phosphate (R01470, EC 3.1.4.46). Catalysed by glycerophosphoryl diester phosphodiesterase: L9S41_06165, L9S41_12850.
- Phosphatidylglycerophosphate => Phosphatidylglycerol. Phosphatidylglycerophosphate + H2O <=> Phosphatidylglycerol + Orthophosphate (R02029, EC 3.1.3.27). Catalysed by phosphatidylglycerophosphatase A: L9S41_05230.
- Phosphatidylglycerol => Cardiolipin. 2 Phosphatidylglycerol <=> Cardiolipin + Glycerol (R07390, EC 2.7.8.-). Catalysed by cardiolipin synthase A/B: cls (L9S41_02290), cls (L9S41_03595).
- Phosphatidylglycerol => Cardiolipin. Phosphatidylglycerol + Phosphatidylethanolamine <=> Cardiolipin + Ethanolamine (R11062, EC 2.7.8.-). Catalysed by cardiolipin synthase C: L9S41_10900.

## Compounds on the reference map, across all species
Acyl-CoA; L-Serine; Acetaldehyde; sn-Glycerol 3-phosphate; Glycerone phosphate; Choline; Phosphatidylcholine; Ethanolamine; CDP-diacylglycerol; CDP-choline; Phosphatidylglycerol; Ethanolamine phosphate; Phosphatidylethanolamine; Phosphatidate; CDP-glycerol; CDP-ethanolamine; Choline phosphate; sn-Glycerol 1-phosphate; 1,2-Diacyl-sn-glycerol; sn-Glycero-3-phosphocholine; 1-Acyl-sn-glycerol 3-phosphate; 1-Phosphatidyl-D-myo-inositol; N-Methylethanolamine phosphate; sn-Glycero-3-phosphoethanolamine; Phosphatidyl-N-methylethanolamine; Acetylcholine; Phosphatidylserine; Acylglycerone phosphate; 1-Acylglycerophosphoinositol; L-Serine-phosphoethanolamine; Phosphatidylglycerophosphate; 2-Acyl-sn-glycerol 3-phosphate; 1-Acyl-sn-glycero-3-phosphocholine; 2-Acyl-sn-glycero-3-phosphocholine; Phosphatidyl-N-dimethylethanolamine; 1-Acyl-sn-glycero-3-phosphoethanolamine; 3-(O-Geranylgeranyl)-sn-glycerol 1-phosphate; 2,3-Bis-(O-geranylgeranyl)-sn-glycerol 1-phosphate; 2-Acyl-sn-glycero-3-phosphoethanolamine; 2-Acyl-sn-glycero-3-phosphoserine; Aminoacyl-phosphatidylglycerol; Cardiolipin; Triethanolamine; Diethanolamine; Phosphodimethylethanolamine; CDP-2,3-bis-(O-geranylgeranyl)-sn-glycerol; 1-Acyl-sn-glycero-3-phosphoserine; 1-Acyl-sn-glycero-3-phosphoglycerol; Monolysocardiolipin; Diacylglycerylhomoserine; Diacylglyceryl-N,N,N-trimethylhomoserine; 2,3-Bis-(O-geranylgeranyl)-sn-glycero-1-phospho-L-serine; 2,3-Bis-(O-phytanyl)-sn-glycerol 1-phosphate; Heptaprenylglyceryl phosphate; Heptaprenylglycerol; Diacetylheptaprenylglycerol

## Related pathways
- Glycolysis / Gluconeogenesis; Glycine, serine and threonine metabolism; Glycerolipid metabolism; Inositol phosphate metabolism; Pyruvate metabolism
